Organism: Glycomyces artemisiae. Proteins placed by automatic annotation (unreviewed entries).

Sub-pathway: FAD from FMN
Step 1 of 1: FAD synthase (EC 2.7.7.2); riboflavin kinase (EC 2.7.1.26). Genes: B0I28_101316 (A0A2T0UVQ4)
  FMN + ATP + H(+) = FAD + diphosphate [RHEA:17237]
  riboflavin + ATP = FMN + ADP + H(+) [RHEA:14357]

Pathway: FAD biosynthesis (cofactor biosynthesis) in Glycomyces artemisiae.
